Pyrimidine biosynthesis in Aurantimonas HBX-1

Genome GCF_021391535.1 (Alphaproteobacteria); 9 of 10 orthologous groups present.

- PyrB, Asparta (COG0540; Hte carbamoyltransferase, catalytic subunit): LXB15_RS08445 (WP_233952398.1, 317 aa)
- AllB, Dihydroorotase (COG0044; EC 3.5.2.3): LXB15_RS04080 (WP_233951055.1, 483 aa), LXB15_RS08440 (WP_233952396.1, 433 aa), LXB15_RS12370 (WP_233948743.1, 445 aa)
- PyrD, Dihydroorotate dehydrogenase (COG0167; EC 1.3.5.2): LXB15_RS04040 (WP_233951043.1, 447 aa), LXB15_RS14525 (WP_233949122.1, 366 aa)
- PyrE, Orotate phosphoribosyltransferase (COG0461; EC 2.4.2.10): LXB15_RS00140 (WP_255696627.1, 229 aa)
- PyrF, Orotidine-5'-phosphate decarboxylase (COG0284; EC 4.1.1.23): LXB15_RS18800 (WP_233949889.1, 238 aa)
- Adk, Adenylate kinase (COG0563; EC 2.7.4.3): LXB15_RS09405 (WP_233952757.1, 215 aa), LXB15_RS15890 (WP_233949364.1, 170 aa)
- PyrH, Uridylate kinase (COG0528; EC 2.7.4.22): LXB15_RS09180 (WP_233952704.1, 240 aa)
- Ndk, Nucleoside diphosphate kinase (COG0105; EC 2.7.4.6): LXB15_RS10870 (WP_233948481.1, 140 aa)
- PyrG, CTP synthase (UTP-ammonia lyase) (COG0504; EC 6.3.4.2): LXB15_RS09070 (WP_233952660.1, 542 aa)
Not found in this genome: PyrC (COG0418)
